Toluene degradation in Acinetobacter sp. (strain JCM 1667 / KCTC 23045 / DR1)
Subsystem of Path2Models BMID000000141818, a genome-scale metabolic model of Acinetobacter sp. (strain JCM 1667 / KCTC 23045 / DR1). It holds 9 reactions and 13 genes.
The model assigns no subsystems; reactions are grouped by the KEGG pathway of their KEGG reaction, so a group may be only a fragment of its pathway. Arrows are two-way because the pipeline did not curate directions.

1. 4-Methylmuconolactone lyase (decyclizing) (MNXR59822_i), EC 5.5.1.1, 5.5.1.7
   H(+) + 3-methyl-cis,cis-muconate <=> 4-carboxylatomethyl-4-methylbut-2-en-1,4-olide(1-)  (intracellular)
   Genes: AOLE_RS08735

2. 4-Methylcatechol:oxygen 1,2-oxidoreductase(decyclizing) (MNXR59821_i), EC 1.13.11.1
   2 H(+) + 3-methyl-cis,cis-muconate <=> dioxygen + 4-methylcatechol  (intracellular)
   Genes: catA

3. toluene,NADH:oxygen oxidoreductase (1,2-hydroxylating) (MNXR7592_i), EC 1.14.12.11
   H(+) + NADH(2-) + dioxygen + toluene <=> toluene-cis-1,2-dihydrodiol + NAD(+)  (intracellular)
   Genes: AOLE_RS06265 or AOLE_RS14570 or AOLE_RS14595

4. Toluene,NADPH:oxogen oxidoreductase (2-hydroxylating) (MNXR15356_i), EC 1.14.13.-
   H2O + NADP(+) + o-cresol <=> H(+) + dioxygen + NADPH + toluene  (intracellular)
   Genes: AOLE_RS13305 or AOLE_RS13310 or AOLE_RS13315 or AOLE_RS13320 or AOLE_RS13325 or AOLE_RS13330

5. o-Cresol,NADPH:oxogen oxidoreductase (2-hydroxylating) (MNXR15381_i), EC 1.14.13.-
   H(+) + dioxygen + o-cresol + NADPH <=> 3-methylcatechol + H2O + NADP(+)  (intracellular)
   Genes: AOLE_RS13305 or AOLE_RS13310 or AOLE_RS13315 or AOLE_RS13320 or AOLE_RS13325 or AOLE_RS13330

6. Toluene,NADPH:oxogen oxidoreductase (3-hydroxylating) (MNXR15357_i), EC 1.14.13.-
   H2O + 3-phenylphenol + NADP(+) <=> H(+) + dioxygen + NADPH + toluene  (intracellular)
   Genes: tolQ

7. dienelactone hydrolase (MNXR58015_i), EC 3.1.1.45
   H2O + 3-Chloro-2-methyldienelactone <=> H(+) + 3-chloro-2-methyl-maleylacetate  (intracellular)
   Genes: AOLE_RS10060

8. dienelactone hydrolase (MNXR10797_i), EC 3.1.1.-, 3.1.1.45
   H2O + 2-chloro-5-methyl-dienelactone <=> H(+) + 2-chloro-5-methyl-maleylacetate  (intracellular)
   Genes: AOLE_RS10060

9. muconate cycloisomerase (MNXR61069_i), EC 5.5.1.1
   H(+) + 3-methyl-cis,cis-muconate <=> 4-carboxylatomethyl-3-methylbut-2-en-1,4-olide(1-)  (intracellular)
   Genes: AOLE_RS08735